Pathway: Ubiquinone and other terpenoid-quinone biosynthesis - Mixta calida
KEGG pathway pcd00130
Organism: Mixta calida (Prokaryotes > Bacteria > Enterobacteria > Mixta)
Derived from the reference map by orthology, which does not show that the pathway is active here.
Class: Metabolism > Metabolism of cofactors and vitamins

Ubiquinone (UQ), also called coenzyme Q, and plastoquinone (PQ) are electron carriers in oxidative phosphorylation and photosynthesis, respectively. The quinoid nucleus of ubiquinone is derived from the shikimate pathway; 4-hydroxybenzoate is directly formed from chorismate in bacteria, while it can be formed from either chorismate or tyrosine in yeast. The following biosynthesis of terpenoid moiety involves reactions of prenylation, decarboxylation, and three hydroxylations alternating with three methylations. The order of these reactions are somewhat different between bacteria and yeast. Phylloquinone (vitamin K1), menaquinone (vitamin K2), and tocopherol (vitamin E) are fat-soluble vitamins. Phylloquinone is a compound present in all photosynthetic plants serving as a cofactor for photosystem I-mediated electron transport. Menaquinone is an obligatory component of the electron-transfer pathway in bacteria.

[Ubiquinone biosynthesis, prokaryotes, chorismate (+ polyprenyl-PP) => ubiquinol (module M00117, complete in this genome)]
1. Chorismate <=> 4-Hydroxybenzoate. 4-Hydroxybenzoate + Pyruvate <=> Chorismate (R01302, EC 4.1.3.40). Catalysed by chorismate lyase: C2E16_19175.
2. 4-Hydroxybenzoate + all-trans-Polyprenyl diphosphate => 4-Hydroxy-3-polyprenylbenzoate. all-trans-Polyprenyl diphosphate + 4-Hydroxybenzoate <=> 4-Hydroxy-3-polyprenylbenzoate + Diphosphate (R05000, EC 2.5.1.39). Catalysed by 4-hydroxybenzoate polyprenyltransferase: ubiA (C2E16_19170).
3. 4-Hydroxy-3-polyprenylbenzoate => 2-Polyprenylphenol. 2-Polyprenylphenol + CO2 <=> 4-Hydroxy-3-polyprenylbenzoate (R04985, EC 4.1.1.98). Catalysed by 4-hydroxy-3-polyprenylbenzoate decarboxylase: C2E16_19495; flavin prenyltransferase: C2E16_10445, C2E16_14645.
4. 2-Polyprenylphenol => 2-Polyprenyl-6-hydroxyphenol. 2-Polyprenylphenol + NADPH + H+ + Oxygen <=> 2-Polyprenyl-6-hydroxyphenol + NADP+ + H2O (R08768, EC 1.14.13.240). Catalysed by 2-polyprenylphenol 6-hydroxylase: C2E16_17175.
5. 2-Polyprenyl-6-hydroxyphenol => 2-Polyprenyl-6-methoxyphenol. 2-Polyprenyl-6-hydroxyphenol + S-Adenosyl-L-methionine <=> 2-Polyprenyl-6-methoxyphenol + S-Adenosyl-L-homocysteine (R08769, EC 2.1.1.222). Catalysed by 2-polyprenyl-6-hydroxyphenyl methylase / 3-demethylubiquinone-9 3-methyltransferase: C2E16_14325.
6. 2-Polyprenyl-6-methoxyphenol => 2-Methoxy-6-all-trans-polyprenyl-1,4-benzoquinol. 2-Polyprenyl-6-methoxyphenol + Oxygen <=> 2-Methoxy-6-all-trans-polyprenyl-1,4-benzoquinol + H2O (R12658, EC 1.14.13.-). Catalysed by 2-octaprenyl-6-methoxyphenol hydroxylase: C2E16_17180.
7. 2-Methoxy-6-all-trans-polyprenyl-1,4-benzoquinol => 5-Methoxy-2-methyl-3-(all-trans-polyprenyl)benzene-1,4-diol. S-Adenosyl-L-methionine + 2-Methoxy-6-all-trans-polyprenyl-1,4-benzoquinol <=> S-Adenosyl-L-homocysteine + 5-Methoxy-2-methyl-3-(all-trans-polyprenyl)benzene-1,4-diol (R09737, EC 2.1.1.201). Catalysed by demethylmenaquinone methyltransferase / 2-methoxy-6-polyprenyl-1,4-benzoquinol methylase: C2E16_19535.
8. 5-Methoxy-2-methyl-3-(all-trans-polyprenyl)benzene-1,4-diol => 3-Demethylubiquinol. 5-Methoxy-2-methyl-3-(all-trans-polyprenyl)benzene-1,4-diol + Reduced acceptor + Oxygen <=> 3-Demethylubiquinol + Acceptor + H2O (R12067, EC 1.14.99.60). Catalysed by 3-demethoxyubiquinol 3-hydroxylase: ubiF (C2E16_06335).
9. 3-Demethylubiquinol => Ubiquinol. S-Adenosyl-L-methionine + 3-Demethylubiquinol <=> S-Adenosyl-L-homocysteine + Ubiquinol (R12657, EC 2.1.1.64). Catalysed by 2-polyprenyl-6-hydroxyphenyl methylase / 3-demethylubiquinone-9 3-methyltransferase: C2E16_14325.

[Ubiquinone biosynthesis, O2-independent, prokaryotes, chorismate (+ polyprenyl-PP) => ubiquinol (module M00989, complete in this genome)]
1. Chorismate <=> 4-Hydroxybenzoate. Reaction R01302 (C2E16_19175), as in step 1 of module M00117.
2. 4-Hydroxybenzoate + all-trans-Polyprenyl diphosphate => 4-Hydroxy-3-polyprenylbenzoate. Reaction R05000 (ubiA), as in step 2 of module M00117.
3. 4-Hydroxy-3-polyprenylbenzoate => 2-Polyprenylphenol. Reaction R04985 (C2E16_19495, C2E16_10445, C2E16_14645), as in step 3 of module M00117.
4. 2-Polyprenylphenol => 2-Polyprenyl-6-hydroxyphenol. 2-Polyprenylphenol + Prephenate + Acceptor <=> 2-Polyprenyl-6-hydroxyphenol + Phenylpyruvate + CO2 + Reduced acceptor (R13439, EC 1.97.1.15). Catalysed by 2-(all-trans-polyprenyl)phenol 6-hydroxylase (prephenate) UbiU: C2E16_02850; 2-(all-trans-polyprenyl)phenol 6-hydroxylase (prephenate) UbiV: C2E16_02845.
5. 2-Polyprenyl-6-hydroxyphenol => 2-Polyprenyl-6-methoxyphenol. Reaction R08769 (C2E16_14325), as in step 5 of module M00117.
6. 2-Polyprenyl-6-methoxyphenol => 2-Methoxy-6-all-trans-polyprenyl-1,4-benzoquinol. 2-Polyprenyl-6-methoxyphenol + Prephenate + Acceptor <=> 2-Methoxy-6-all-trans-polyprenyl-1,4-benzoquinol + Phenylpyruvate + CO2 + Reduced acceptor (R13440, EC 1.97.1.15). Catalysed by 2-(all-trans-polyprenyl)phenol 6-hydroxylase (prephenate) UbiU: C2E16_02850; 2-(all-trans-polyprenyl)phenol 6-hydroxylase (prephenate) UbiV: C2E16_02845.
7. 2-Methoxy-6-all-trans-polyprenyl-1,4-benzoquinol => 5-Methoxy-2-methyl-3-(all-trans-polyprenyl)benzene-1,4-diol. Reaction R09737 (C2E16_19535), as in step 7 of module M00117.
8. 5-Methoxy-2-methyl-3-(all-trans-polyprenyl)benzene-1,4-diol => 3-Demethylubiquinol. 5-Methoxy-2-methyl-3-(all-trans-polyprenyl)benzene-1,4-diol + Prephenate + Acceptor <=> 3-Demethylubiquinol + Phenylpyruvate + CO2 + Reduced acceptor (R13441, EC 1.97.1.15). Catalysed by 2-(all-trans-polyprenyl)phenol 6-hydroxylase (prephenate) UbiU: C2E16_02850; 2-(all-trans-polyprenyl)phenol 6-hydroxylase (prephenate) UbiV: C2E16_02845.
9. 3-Demethylubiquinol => Ubiquinol. Reaction R12657 (C2E16_14325), as in step 9 of module M00117.

[Menaquinone biosynthesis, chorismate (+ polyprenyl-PP) => menaquinol (module M00116, partly present)]
1. Chorismate <=> Isochorismate (R01717, EC 5.4.4.2). Catalysed by menaquinone-specific isochorismate synthase: C2E16_14440.
2. Isochorismate => 2-Succinyl-5-enolpyruvyl-6-hydroxy-3-cyclohexene-1-carboxylate. Isochorismate + 2-Oxoglutarate <=> 2-Succinyl-5-enolpyruvyl-6-hydroxy-3-cyclohexene-1-carboxylate + CO2 (R08165, EC 2.2.1.9). Catalysed by 2-succinyl-5-enolpyruvyl-6-hydroxy-3-cyclohexene-1-carboxylate synthase: C2E16_14435.
3. 2-Succinyl-5-enolpyruvyl-6-hydroxy-3-cyclohexene-1-carboxylate => (1R,6R)-6-Hydroxy-2-succinylcyclohexa-2,4-diene-1-carboxylate. 2-Succinyl-5-enolpyruvyl-6-hydroxy-3-cyclohexene-1-carboxylate <=> (1R,6R)-6-Hydroxy-2-succinylcyclohexa-2,4-diene-1-carboxylate + Pyruvate (R08166, EC 4.2.99.20). Catalysed by 2-succinyl-6-hydroxy-2,4-cyclohexadiene-1-carboxylate synthase: C2E16_14430.
4. (1R,6R)-6-Hydroxy-2-succinylcyclohexa-2,4-diene-1-carboxylate => 2-Succinylbenzoate. 2-Succinylbenzoate + H2O <=> (1R,6R)-6-Hydroxy-2-succinylcyclohexa-2,4-diene-1-carboxylate (R04031, EC 4.2.1.113). Catalysed by o-succinylbenzoate synthase: C2E16_14420.
5. 2-Succinylbenzoate => 2-Succinylbenzoyl-CoA. Reaction R04030. No gene is listed for this step.
6. 2-Succinylbenzoyl-CoA <=> 1,4-Dihydroxy-2-naphthoyl-CoA. 2-Succinylbenzoyl-CoA <=> 1,4-Dihydroxy-2-naphthoyl-CoA + H2O (R07263, EC 4.1.3.36). Catalysed by naphthoate synthase: C2E16_14425.
7. 1,4-Dihydroxy-2-naphthoyl-CoA => 1,4-Dihydroxy-2-naphthoate. 1,4-Dihydroxy-2-naphthoyl-CoA + H2O <=> 1,4-Dihydroxy-2-naphthoate + CoA (R07262, EC 3.1.2.28). Catalysed by 1,4-dihydroxy-2-naphthoyl-CoA hydrolase: C2E16_09855.
8. 1,4-Dihydroxy-2-naphthoate + all-trans-Polyprenyl diphosphate => Demethylmenaquinol. all-trans-Polyprenyl diphosphate + 1,4-Dihydroxy-2-naphthoate <=> Demethylmenaquinol + Diphosphate + CO2 (R10757, EC 2.5.1.74). Catalysed by 1,4-dihydroxy-2-naphthoate polyprenyltransferase: C2E16_20045.
9. Demethylmenaquinol => Menaquinol. Demethylmenaquinol + S-Adenosyl-L-methionine <=> Menaquinol + S-Adenosyl-L-homocysteine (R09736, EC 2.1.1.163). Catalysed by demethylmenaquinone methyltransferase / 2-methoxy-6-polyprenyl-1,4-benzoquinol methylase: C2E16_19535.

[Further reactions]
* Phylloquinone => Phylloquinol. Phylloquinone + NADH + H+ <=> Phylloquinol + NAD+ (R03816, EC 1.6.5.2). Catalysed by NAD(P)H dehydrogenase (quinone): C2E16_13015; NAD(P)H dehydrogenase (quinone): C2E16_07830; NAD(P)H dehydrogenase (quinone): C2E16_09125.
* Links 2-Polyprenyl-3-methyl-6-methoxy-1,4-benzoquinone and 2-Polyprenyl-3-methyl-5-hydroxy-6-methoxy-1,4-benzoquinone. 2-Polyprenyl-3-methyl-6-methoxy-1,4-benzoquinone + Reduced acceptor + Oxygen <=> 2-Polyprenyl-3-methyl-5-hydroxy-6-methoxy-1,4-benzoquinone + Acceptor + H2O (R08775, EC 1.14.13.-). Catalysed by 3-demethoxyubiquinol 3-hydroxylase: ubiF.
* Menaquinone => Menaquinol. Menaquinone + H+ + NADH <=> Menaquinol + NAD+ (R02964, EC 1.6.5.2). Catalysed by NAD(P)H dehydrogenase (quinone): C2E16_13015; NAD(P)H dehydrogenase (quinone): C2E16_07830; NAD(P)H dehydrogenase (quinone): C2E16_09125.
* 2-Polyprenyl-6-methoxyphenol + Oxygen <=> 2-Polyprenyl-6-methoxy-1,4-benzoquinone + H2O (R08773, EC 1.14.13.-). Catalysed by 2-octaprenyl-6-methoxyphenol hydroxylase: C2E16_17180.
* 2-Polyprenyl-6-methoxy-1,4-benzoquinone + S-Adenosyl-L-methionine <=> 2-Polyprenyl-3-methyl-6-methoxy-1,4-benzoquinone + S-Adenosyl-L-homocysteine (R08774). Catalysed by demethylmenaquinone methyltransferase / 2-methoxy-6-polyprenyl-1,4-benzoquinol methylase: C2E16_19535.

[Other genes on the map]
* C2E16_02855: hypothetical protein [K24843]

[Compounds on the reference map, across all species]
L-Tyrosine; 4-Hydroxybenzoate; p-Coumaroyl-CoA; Chorismate; Geranyl diphosphate; Geranylgeranyl diphosphate; Ubiquinol; Ubiquinone; trans-Cinnamate; Homogentisate; 4-Coumarate; Menaquinone; Isochorismate; 3-(4-Hydroxyphenyl)pyruvate; Phylloquinone; alpha-Tocopherol; gamma-Tocopherol; 2-Succinylbenzoate; 4-Hydroxybenzoyl-CoA; 2-Succinylbenzoyl-CoA; Phylloquinol; 1,4-Dihydroxy-2-naphthoate; (R)-3-(4-Hydroxyphenyl)lactate; 4-(beta-D-Glucosyloxy)benzoate; all-trans-Nonaprenyl diphosphate; Phytyl diphosphate; 2-Polyprenylphenol; (1R,6R)-6-Hydroxy-2-succinylcyclohexa-2,4-diene-1-carboxylate; Menaquinol; all-trans-Polyprenyl diphosphate; 4-Hydroxy-3-polyprenylbenzoate; Vitamin K1 epoxide; Spirodilactone; Geranylhydroquinone; 2-Phytyl-1,4-naphthoquinone; delta-Tocopherol; beta-Tocopherol; alpha-Tocotrienol; beta-Tocotrienol; gamma-Tocotrienol; delta-Tocotrienol; 1,4-Dihydroxy-2-naphthoyl-CoA; 2-Methyl-6-phytylquinol; 2,3-Dimethyl-5-phytylquinol; 2-Succinyl-5-enolpyruvyl-6-hydroxy-3-cyclohexene-1-carboxylate; Plastoquinol-9; Futalosine; Dehypoxanthine futalosine; Cyclic dehypoxanthine futalosine; 1,4-Dihydroxy-6-naphthoate; Shikonin; 2-Polyprenyl-6-hydroxyphenol; 2-Polyprenyl-6-methoxyphenol; 3,4-Dihydroxy-5-polyprenylbenzoate; 3-Methoxy-4-hydroxy-5-polyprenylbenzoate; 2-Polyprenyl-3-methyl-6-methoxy-1,4-benzoquinone; 2-Polyprenyl-3-methyl-5-hydroxy-6-methoxy-1,4-benzoquinone; 2-Methyl-6-solanyl-1,4-benzoquinol; Geranyl-hydroxybenzoate; 3''-Hydroxy-geranylhydroquinone; Deoxyshikonin; Dihydroechinofuran; Dihydroshikonofuran; Demethylmenaquinol; 2-Methoxy-6-all-trans-polyprenyl-1,4-benzoquinol; 5-Methoxy-2-methyl-3-(all-trans-polyprenyl)benzene-1,4-diol; 2,3-Epoxymenaquinone; 6-Geranylgeranyl-2-methylbenzene-1,4-diol; 6-Geranylgeranyl-2,3-dimethylbenzene-1,4-diol; 3-[(1-Carboxyvinyl)oxy]benzoate; 6-Amino-6-deoxyfutalosine; Demethylphylloquinol; 3-Demethylubiquinol; 2-Carboxy-1,4-naphthoquinone

[Modules complete in this genome]
* Ubiquinone biosynthesis, prokaryotes, chorismate (+ polyprenyl-PP) => ubiquinol (M00117)
* Ubiquinone biosynthesis, O2-independent, prokaryotes, chorismate (+ polyprenyl-PP) => ubiquinol (M00989)

[Related pathways]
* Oxidative phosphorylation; Phenylalanine, tyrosine and tryptophan biosynthesis; Terpenoid backbone biosynthesis
